A KEGG organism pathway
Organism: Francisella noatunensis subsp. noatunensis (Prokaryotes > Bacteria > other Gammaproteobacteria > Francisella)
Genes are placed on KEGG's reference pathway by orthology. The organism may not use every step.

## Reactions
1-Hydroxymethylnaphthalene => 1-Naphthaldehyde. 1-Hydroxymethylnaphthalene + NAD+ <=> 1-Naphthaldehyde + NADH + H+ (R06917, EC 1.1.1.1). Catalysed by S-(hydroxymethyl)glutathione dehydrogenase / alcohol dehydrogenase: FSC774_01510.
(2-Naphthyl)methanol => 2-Naphthaldehyde. (2-Naphthyl)methanol + NAD+ <=> 2-Naphthaldehyde + NADH + H+ (R06927, EC 1.1.1.1). Catalysed by S-(hydroxymethyl)glutathione dehydrogenase / alcohol dehydrogenase: FSC774_01510.

Name of this pathway: Naphthalene degradation - Francisella noatunensis subsp. noatunensis
KEGG pathway fnn00626
Class: Metabolism > Xenobiotics biodegradation and metabolism
